MapMan bin: Multi-process regulation > calcium-dependent signalling > CBL-CIPK calcium sensor and kinase complex
Species: Spirodela polyrhiza
Database: MapMan bin assignment (MapMan store resource 545)
Identifier: 27.8.6
Parent bin: Multi-process regulation > calcium-dependent signalling
Child terms with annotated genes: Multi-process regulation > calcium-dependent signalling > CBL-CIPK calcium sensor and kinase complex > calcium sensor (CBL) (4); Multi-process regulation > calcium-dependent signalling > CBL-CIPK calcium sensor and kinase complex > CBL-dependent protein kinase (CIPK) (17)

Multi-process regulation > calcium-dependent signalling > CBL-CIPK calcium sensor and kinase complex > calcium sensor (CBL) (4):
- spipo10g0033800
- spipo21g0025000
- spipo5g0052600
- spipo8g0050400

Multi-process regulation > calcium-dependent signalling > CBL-CIPK calcium sensor and kinase complex > CBL-dependent protein kinase (CIPK) (17):
spipo0g0024000, spipo12g0044900, spipo16g0024400, spipo1g0107900, spipo22g0027200, spipo27g0008700, spipo27g0021300, spipo29g0006800, spipo29g0014300, spipo32g0011500, spipo5g0006700, spipo5g0011300, spipo5g0011400, spipo5g0038900, spipo6g0027300, spipo6g0059800, spipo8g0053400
